MapMan bin: Photosynthesis > photorespiration > glycine decarboxylase complex > aminomethyltransferase component T-protein
Species: Ananas comosus
Database: MapMan bin assignment (PLAZA 5.0)
Identifier: 1.3.4.2
Parent bin: Photosynthesis > photorespiration > glycine decarboxylase complex

Genes assigned to this bin (1):
- Aco014842
